Protein homeostasis > autophagy > phagophore expansion
Setaria viridis, MapMan bin assignment (PLAZA 5.0)

Identifier: 19.3.3
Parent bin: Protein homeostasis > autophagy
Child terms with annotated genes: Protein homeostasis > autophagy > phagophore expansion > ATG8-binding cargo receptor activities (8); Protein homeostasis > autophagy > phagophore expansion > ATG8/12-activating E1 protein (ATG7) (2); Protein homeostasis > autophagy > phagophore expansion > ATG12-ATG5-ATG16 conjugation system (4); Protein homeostasis > autophagy > phagophore expansion > ATG8-phosphatidylethanolamine conjugation system (6); Protein homeostasis > autophagy > phagophore expansion > membrane shuttling (10)

Protein homeostasis > autophagy > phagophore expansion > ATG8-binding cargo receptor activities (8):
- LOC117841614 (ATG8-interacting protein 1)
- LOC117843598 (plant UBX domain-containing protein 8)
- LOC117846386 (ATG8-interacting protein 1)
- LOC117850386 (plant UBX domain-containing protein 7)
- LOC117859872 (protein JOKA2)
- LOC117860999 (plant UBX domain-containing protein 8)
- LOC117863227 (protein JOKA2)
- LOC117863828 (ATG8-interacting protein 1)

Protein homeostasis > autophagy > phagophore expansion > ATG8/12-activating E1 protein (ATG7) (2):
LOC117858756, LOC117856527

Protein homeostasis > autophagy > phagophore expansion > ATG12-ATG5-ATG16 conjugation system (4):
- LOC117835968 (autophagy-related protein 16)
- LOC117842569 (ubiquitin-like protein ATG12)
- LOC117847185 (autophagy protein 5)
- LOC117862538 (ubiquitin-like-conjugating enzyme ATG10)

Protein homeostasis > autophagy > phagophore expansion > ATG8-phosphatidylethanolamine conjugation system (6):
LOC117861346, LOC117846016, LOC117839752, LOC117853153, LOC117865336, LOC117848536

Protein homeostasis > autophagy > phagophore expansion > membrane shuttling (10):
LOC117855420, LOC117848008, LOC117838536, LOC117838868, LOC117856131, LOC117858886, LOC117837482, LOC117848978, LOC117841078, LOC117854183
